Pathway: Mismatch repair - Flavobacterium anhuiense
KEGG pathway fjg03430
Organism: Flavobacterium anhuiense (Prokaryotes > Bacteria > Bacteroidota > Flavobacterium)
Derived from the reference map by orthology, which does not show that the pathway is active here.
Class: Genetic Information Processing > Replication and repair

[Genes]
mutS_1 (BB050_00887): DNA mismatch repair protein MutS [K03555]
mutS2 (BB050_03821): Endonuclease MutS2 [K07456]
mutL (BB050_02308): DNA mismatch repair protein MutL [K03572]
pcrA (BB050_03830): ATP-dependent DNA helicase PcrA [K03657; EC 5.6.2.4]
recJ (BB050_01933): Single-stranded-DNA-specific exonuclease RecJ [K07462; EC 3.1.-.-]
ssb_1 (BB050_01083): Single-stranded DNA-binding protein [K03111]
ssb_2 (BB050_01715): Single-stranded DNA-binding protein [K03111]
dnaE_2 (BB050_01313): DNA polymerase III subunit alpha [K02337; EC 2.7.7.7]
dnaN (BB050_03607): DNA polymerase III subunit beta [K02338; EC 2.7.7.7]
dnaX_2 (BB050_03058): DNA polymerase III subunit tau [K02343; EC 2.7.7.7]
BB050_03825: DNA polymerase III subunit delta [K02340; EC 2.7.7.7]
dnaX_1 (BB050_01622): DNA polymerase III subunit tau [K02341; EC 2.7.7.7]
polC_1 (BB050_00169): DNA polymerase III PolC-type [K02342; EC 2.7.7.7]
BB050_00637: hypothetical protein [K02342; EC 2.7.7.7]
polC_2 (BB050_00677): DNA polymerase III PolC-type [K02342; EC 2.7.7.7]
BB050_02578: hypothetical protein [K02342; EC 2.7.7.7]
polC_4 (BB050_03769): DNA polymerase III PolC-type [K02342; EC 2.7.7.7]
BB050_04273: hypothetical protein [K02342; EC 2.7.7.7]
ligA (BB050_04296): DNA ligase [K01972; EC 6.5.1.2]
